Organism: Halobaculum saliterrae. Proteins placed by automatic annotation (unreviewed entries).

Member: tRNA-guanine(15) transglycosylase (EC 2.4.2.48). Genes: tgtA (GRX01_01150, A0A6B0SM32)
  guanosine(15) in tRNA + 7-cyano-7-carbaguanine = 7-cyano-7-carbaguanosine(15) in tRNA + guanine [RHEA:43164]
Other members. Genes: GRX01_01145 (A0A6B0SNK7)

Pathway: archaeosine-tRNA biosynthesis (trna modification) in Halobaculum saliterrae.
